Glyoxylate and dicarboxylate metabolism - Yersinia aleksiciae
KEGG pathway yak00630
Organism: Yersinia aleksiciae (Prokaryotes > Bacteria > Enterobacteria > Yersinia)
Projected from a reference pathway through KEGG orthologs, so not all of it need apply to this organism.
Class: Metabolism > Carbohydrate metabolism

[Glyoxylate cycle (module M00012, complete in this genome)]
1) Acetyl-CoA + Oxaloacetate <=> Citrate. Citrate + CoA <=> Acetyl-CoA + H2O + Oxaloacetate (R00351, EC 2.3.3.1). Catalysed by citrate synthase: gltA (ACZ76_15215).
2) Citrate <=> cis-Aconitate. Citrate <=> cis-Aconitate + H2O (R01325, EC 4.2.1.3). Catalysed by aconitate hydratase 2 / 2-methylisocitrate dehydratase: ACZ76_12625.
3) cis-Aconitate <=> Isocitrate. Isocitrate <=> cis-Aconitate + H2O (R01900, EC 4.2.1.3). Catalysed by aconitate hydratase 2 / 2-methylisocitrate dehydratase: ACZ76_12625.
4) Isocitrate => Glyoxylate. Isocitrate <=> Succinate + Glyoxylate (R00479, EC 4.1.3.1). Catalysed by isocitrate/methylisocitrate lyase: ACZ76_07335.
5) Acetyl-CoA + Glyoxylate <=> (S)-Malate. (S)-Malate + CoA <=> Acetyl-CoA + H2O + Glyoxylate (R00472, EC 2.3.3.9). Catalysed by malate synthase: ACZ76_07340.
6) (S)-Malate <=> Oxaloacetate. (S)-Malate + NAD+ <=> Oxaloacetate + NADH + H+ (R00342, EC 1.1.1.37). Catalysed by malate dehydrogenase: ACZ76_11360.

[Further reactions]
- 2-Phosphoglycolate => Glycolate. 2-Phosphoglycolate + H2O <=> Glycolate + Orthophosphate (R01334, EC 3.1.3.18). Catalysed by phosphoglycolate phosphatase: ACZ76_08010.
- Hydrogen peroxide => Oxygen. 2 Hydrogen peroxide <=> Oxygen + 2 H2O (R00009, EC 1.11.1.6). Catalysed by catalase: ACZ76_15665.
- Glycine => L-Serine. 5,10-Methylenetetrahydrofolate + Glycine + H2O <=> Tetrahydrofolate + L-Serine (R00945, EC 2.1.2.1). Catalysed by glycine hydroxymethyltransferase: ACZ76_03865.
- Glycine => Ammonia. Glycine + Tetrahydrofolate + NAD+ <=> 5,10-Methylenetetrahydrofolate + Ammonia + CO2 + NADH + H+ (R01221, EC 1.4.1.27). Catalysed by glycine cleavage system P protein (glycine dehydrogenase): ACZ76_05120; dihydrolipoyl dehydrogenase: ACZ76_12605, ACZ76_09805; glycine cleavage system T protein (aminomethyltransferase): gcvT (ACZ76_05130); glycine cleavage system H protein: ACZ76_05125.
- Formate <=> CO2. Formate + NAD+ <=> H+ + CO2 + NADH (R00519, EC 1.17.1.9). Catalysed by formate dehydrogenase major subunit: ACZ76_08690, ACZ76_08695; formate dehydrogenase iron-sulfur subunit: ACZ76_08700; formate dehydrogenase subunit gamma: ACZ76_08705.
- L-Glutamate => L-Glutamine. ATP + L-Glutamate + Ammonia <=> ADP + Orthophosphate + L-Glutamine (R00253, EC 6.3.1.2). Catalysed by glutamine synthetase: glnA (ACZ76_09190).
- D-Glycerate <=> 2-Hydroxy-3-oxopropanoate. D-Glycerate + NAD+ <=> 2-Hydroxy-3-oxopropanoate + NADH + H+ (R01745, EC 1.1.1.60). Catalysed by 2-hydroxy-3-oxopropionate reductase: garR (ACZ76_10955).
- D-Glycerate <=> 2-Hydroxy-3-oxopropanoate. D-Glycerate + NADP+ <=> 2-Hydroxy-3-oxopropanoate + NADPH + H+ (R01747, EC 1.1.1.60). Catalysed by 2-hydroxy-3-oxopropionate reductase: garR.
- D-Glycerate => 2-Phospho-D-glycerate. D-Glycerate + ATP <=> 2-Phospho-D-glycerate + ADP (R08572, EC 2.7.1.165). Catalysed by glycerate 2-kinase: ACZ76_10960.
- Acetate => Acetyl-CoA. ATP + Acetate + CoA <=> AMP + Diphosphate + Acetyl-CoA (R00235, EC 6.2.1.1). Catalysed by acetyl-CoA synthetase: ACZ76_10630.
- N-Formylderivatives => Formate. N-Formyl-L-glutamate + H2O <=> Formate + L-Glutamate (R00525, EC 3.5.1.68). Catalysed by N-formylglutamate deformylase: ACZ76_17700.
- Ethylene glycol <=> Glycolaldehyde. Ethylene glycol + NAD+ <=> Glycolaldehyde + NADH + H+ (R01781, EC 1.1.1.77). Catalysed by lactaldehyde reductase: ACZ76_13245.

[Other genes on the map]
- ACZ76_08575: bifunctional glyoxylate/hydroxypyruvate reductase

[Modules complete in this genome]
- Glyoxylate cycle (M00012)
- Glycine cleavage system (M00621)
